A KEGG organism pathway
Organism: Anabaena sp. WA102 (Prokaryotes > Bacteria > Cyanobacteriota > Anabaena)
Projected from a reference pathway through KEGG orthologs, so not all of it need apply to this organism.

[Reaction sequence 1 (genes listed for only part of it)]
1. Tetrahydrofolate <=> 5,10-Methylenetetrahydrofolate. 5,10-Methylenetetrahydrofolate + Glycine + H2O <=> Tetrahydrofolate + L-Serine (R00945, EC 2.1.2.1). Catalysed by glycine hydroxymethyltransferase: glyA (AA650_21875).
2. 5,10-Methylenetetrahydrofolate <=> 5,10-Methenyltetrahydrofolate. 5,10-Methylenetetrahydrofolate + NADP+ <=> 5,10-Methenyltetrahydrofolate + NADPH (R01220, EC 1.5.1.5). Catalysed by methylenetetrahydrofolate dehydrogenase (NADP+) / methenyltetrahydrofolate cyclohydrolase: AA650_05830.
3. 5,10-Methenyltetrahydrofolate <=> 10-Formyltetrahydrofolate. 5,10-Methenyltetrahydrofolate + H2O <=> 10-Formyltetrahydrofolate + H+ (R01655, EC 3.5.4.9). Catalysed by methylenetetrahydrofolate dehydrogenase (NADP+) / methenyltetrahydrofolate cyclohydrolase: AA650_05830.
4. 10-Formyltetrahydrofolate <=> Tetrahydrofolate. Reaction R00943. No gene is listed for this step.

[Further reactions]
* 5-Methyltetrahydrofolate <=> Tetrahydrofolate. 5-Methyltetrahydrofolate + L-Homocysteine <=> Tetrahydrofolate + L-Methionine (R00946, EC 2.1.1.13). Catalysed by 5-methyltetrahydrofolate--homocysteine methyltransferase: AA650_22305.
* Tetrahydrofolate <=> 5,10-Methylenetetrahydrofolate. [Protein]-S8-aminomethyldihydrolipoyllysine + Tetrahydrofolate <=> Dihydrolipoylprotein + 5,10-Methylenetetrahydrofolate + Ammonia (R04125, EC 2.1.2.10). Catalysed by glycine cleavage system T protein (aminomethyltransferase): AA650_05115.
* 5,10-Methylenetetrahydrofolate <=> Dihydrofolate. dUMP + 5,10-Methylenetetrahydrofolate <=> Dihydrofolate + dTMP (R02101, EC 2.1.1.45). Catalysed by thymidylate synthase: AA650_16985.
* 5,10-Methylenetetrahydrofolate => 5-Methyltetrahydrofolate. 5-Methyltetrahydrofolate + NAD+ <=> 5,10-Methylenetetrahydrofolate + NADH + H+ (R07168, EC 1.5.1.54). Catalysed by methylenetetrahydrofolate reductase (NADH): AA650_04545.
* 5,10-Methenyltetrahydrofolate => Folinic acid. Folinic acid <=> 5,10-Methenyltetrahydrofolate + H2O (R02300, EC 2.1.2.10). Catalysed by glycine cleavage system T protein (aminomethyltransferase): AA650_05115.
* Folinic acid => 5,10-Methenyltetrahydrofolate. ATP + Folinic acid + H+ <=> ADP + Orthophosphate + 5,10-Methenyltetrahydrofolate (R02301, EC 6.3.3.2). Catalysed by 5-formyltetrahydrofolate cyclo-ligase: AA650_25185.
* 5,10-Methenyltetrahydrofolate => Tetrahydrofolate. 5'-Phosphoribosylglycinamide + 5,10-Methenyltetrahydrofolate + H2O <=> 5'-Phosphoribosyl-N-formylglycinamide + Tetrahydrofolate (R04326, EC 2.1.2.2). Catalysed by phosphoribosylglycinamide formyltransferase 1: AA650_24890.
* 10-Formyltetrahydrofolate => Tetrahydrofolate. 10-Formyltetrahydrofolate + H2O <=> Formate + Tetrahydrofolate (R00944, EC 3.5.1.10). Catalysed by formyltetrahydrofolate deformylase: AA650_02505.
* 10-Formyltetrahydrofolate => Tetrahydrofolate. L-Methionyl-tRNA + 10-Formyltetrahydrofolate <=> Tetrahydrofolate + N-Formylmethionyl-tRNA (R03940, EC 2.1.2.9). Catalysed by methionyl-tRNA formyltransferase: AA650_04465.
* 10-Formyltetrahydrofolate <=> Tetrahydrofolate. 10-Formyltetrahydrofolate + 5'-Phosphoribosylglycinamide <=> Tetrahydrofolate + 5'-Phosphoribosyl-N-formylglycinamide (R04325, EC 2.1.2.2). Catalysed by phosphoribosylglycinamide formyltransferase 1: AA650_24890.
* 10-Formyltetrahydrofolate <=> Tetrahydrofolate. 10-Formyltetrahydrofolate + 1-(5'-Phosphoribosyl)-5-amino-4-imidazolecarboxamide <=> Tetrahydrofolate + 1-(5'-Phosphoribosyl)-5-formamido-4-imidazolecarboxamide (R04560, EC 2.1.2.3). Catalysed by phosphoribosylaminoimidazolecarboxamide formyltransferase / IMP cyclohydrolase: purH (AA650_12330).

This pathway is One carbon pool by folate - Anabaena sp. WA102.
KEGG pathway awa00670
Class: Metabolism > Metabolism of cofactors and vitamins

[Modules complete in this genome]
* Glycine cleavage system (M00621)
